Organism: Thermomonas fusca. Proteins placed by automatic annotation (unreviewed entries).

Sub-pathway: sulfite from sulfate
Step 1 of 3: sulfate adenylyltransferase (EC 2.7.7.4). Genes: cysD (E5S66_07110, A0A5R9PFW3)
  sulfate + ATP + H(+) = adenosine 5'-phosphosulfate + diphosphate [RHEA:18133]
Step 1 of 3: sulfate adenylyltransferase (EC 2.7.7.4); adenylyl-sulfate kinase (EC 2.7.1.25). Genes: cysN (E5S66_07115, A0A5R9PGY9)
  sulfate + ATP + H(+) = adenosine 5'-phosphosulfate + diphosphate [RHEA:18133]
  adenosine 5'-phosphosulfate + ATP = 3'-phosphoadenylyl sulfate + ADP + H(+) [RHEA:24152]
Step 3 of 3: phosphoadenylyl-sulfate reductase (thioredoxin) (EC 1.8.4.8). Genes: cysH (E5S66_08875, A0A5R9PFW5)
  [thioredoxin]-disulfide + sulfite + adenosine 3',5'-bisphosphate + 2 H(+) = [thioredoxin]-dithiol + 3'-phosphoadenylyl sulfate [RHEA:11724]

Sub-pathway: hydrogen sulfide from sulfite (NADPH route)
Step 1 of 1: assimilatory sulfite reductase (NADPH) (EC 1.8.1.2). Genes: cysI (E5S66_08870, A0A5R9PEY5)
  hydrogen sulfide + 3 NADP(+) + 3 H2O = sulfite + 3 NADPH + 4 H(+) [RHEA:13801]

Pathway: hydrogen sulfide biosynthesis (sulfur metabolism) in Thermomonas fusca.
